Pathway: Styrene degradation - Shouchella hunanensis
KEGG pathway shua00643
Organism: Shouchella hunanensis (Prokaryotes > Bacteria > Bacilli > Shouchella)
The steps and any description are KEGG's general ones. This genome's genes are matched to them by orthology.
Class: Metabolism > Xenobiotics biodegradation and metabolism

Reactions:
Acrylamide => Acrylic acid. Acrylic acid + Ammonia <=> Acrylamide + H2O (R05551, EC 3.5.1.4). Catalysed by amidase: PQ477_00965, PQ477_11885.
3-Vinylcatechol => 2-Hydroxy-6-oxoocta-2,4,7-trienoate. 3-Vinylcatechol + Oxygen <=> 2-Hydroxy-6-oxoocta-2,4,7-trienoate (R05404, EC 1.13.11.2). Catalysed by catechol 2,3-dioxygenase: PQ477_03900.
2-Phenylacetamide => Phenylacetic acid. 2-Phenylacetamide + H2O <=> Phenylacetic acid + Ammonia (R02540, EC 3.5.1.4). Catalysed by amidase: PQ477_00965, PQ477_11885.
